Organism: Miscanthus sinensis
Source: MapMan bin assignment (PLAZA 5.0)

Protein (6):
Misin11G232200, Misin01G188100, Misin12G246000, Misin01G053300, Misin08G161200, Misin02G457900

Protein (2):
Misin03G276200 Misin04G298800

Protein (8):
Misin12G195800, Misin09G188600, Misin10G159500, Misin14G096800, Misin02G307800, Misin15G114800, Misin01G318700, Misin11G188900

MapMan bin: Cytoskeleton organisation > microtubular network > microtubule dynamics > microtubule (MT) plus-end-tracking
Identifier: 20.1.5.1
Parent bin: Cytoskeleton organisation > microtubular network > microtubule dynamics
Child terms with annotated genes: Cytoskeleton organisation > microtubular network > microtubule dynamics > microtubule (MT) plus-end-tracking > MT plus-end-tracking protein (EB1) (6); Cytoskeleton organisation > microtubular network > microtubule dynamics > microtubule (MT) plus-end-tracking > MT plus-end-tracking protein (GPT) (2); Cytoskeleton organisation > microtubular network > microtubule dynamics > microtubule (MT) plus-end-tracking > MT plus-end-tracking protein (SPR1) (8)
